Bacterial cellulose biosynthesis in Rhizobium etli CFN 42

Class: Glycan metabolism. Proteins placed by automatic annotation (unreviewed entries).

Member: cellulose synthase (UDP-forming) (EC 2.4.1.12). Genes: celA (RHE_CH01542, Q2K9Z1)
  [(1->4)-beta-D-glucosyl](n) + UDP-alpha-D-glucose = [(1->4)-beta-D-glucosyl](n+1) + UDP + H(+) [RHEA:19929]
Other members. Genes: celB (RHE_CH01543, Q2K9Z0)
